Galactose metabolism - Truepera radiovictrix
KEGG pathway tra00052
Organism: Truepera radiovictrix (Prokaryotes > Bacteria > Deinococcota > Truepera)
Projected from a reference pathway through KEGG orthologs, so not all of it need apply to this organism.
Class: Metabolism > Carbohydrate metabolism

## UDP-Gal biosynthesis, Gal => UDP-Gal (module M00554, complete in this genome)
(1) alpha-D-Galactose => alpha-D-Galactose 1-phosphate. ATP + alpha-D-Galactose <=> ADP + alpha-D-Galactose 1-phosphate (R01092, EC 2.7.1.6). Catalysed by galactokinase: Trad_0853.
(2) alpha-D-Galactose 1-phosphate <=> UDP-alpha-D-galactose. UDP-glucose + alpha-D-Galactose 1-phosphate <=> D-Glucose 1-phosphate + UDP-alpha-D-galactose (R00955, EC 2.7.7.12). Catalysed by UDPglucose--hexose-1-phosphate uridylyltransferase: Trad_0989.

## UDP-Galf biosynthesis, UDP-Glc => UDP-Galf (module M01004, complete in this genome)
(1) UDP-glucose <=> UDP-alpha-D-galactose (R00291, EC 5.1.3.2). Catalysed by UDP-glucose 4-epimerase: Trad_2575.
(2) UDP-alpha-D-galactose <=> UDP-alpha-D-galactofuranose (R00505, EC 5.4.99.9). Catalysed by UDP-galactopyranose mutase: Trad_1561.

## Further reactions
D-Tagatose 6-phosphate <=> D-Tagatose 1,6-bisphosphate. D-Tagatose 6-phosphate + ATP <=> D-Tagatose 1,6-bisphosphate + ADP (R03236, EC 2.7.1.11). Catalysed by 6-phosphofructokinase 1: Trad_1963; 6-phosphofructokinase 2: Trad_0500.
D-Tagatose 6-phosphate <=> D-Tagatose 1,6-bisphosphate. CTP + D-Tagatose 6-phosphate <=> CDP + D-Tagatose 1,6-bisphosphate (R03237, EC 2.7.1.11). Catalysed by 6-phosphofructokinase 1: Trad_1963; 6-phosphofructokinase 2: Trad_0500.
D-Tagatose 6-phosphate <=> D-Tagatose 1,6-bisphosphate. UTP + D-Tagatose 6-phosphate <=> UDP + D-Tagatose 1,6-bisphosphate (R03238, EC 2.7.1.11). Catalysed by 6-phosphofructokinase 1: Trad_1963; 6-phosphofructokinase 2: Trad_0500.
D-Tagatose 6-phosphate <=> D-Tagatose 1,6-bisphosphate. ITP + D-Tagatose 6-phosphate <=> IDP + D-Tagatose 1,6-bisphosphate (R03239, EC 2.7.1.11). Catalysed by 6-phosphofructokinase 1: Trad_1963; 6-phosphofructokinase 2: Trad_0500.
D-Galactose <=> D-Tagatose (R13545, EC 5.3.1.4). Catalysed by L-arabinose isomerase: Trad_1489.
alpha-D-Glucose <=> alpha-D-Glucose 6-phosphate. ATP + alpha-D-Glucose <=> ADP + alpha-D-Glucose 6-phosphate (R01786, EC 2.7.1.2). Catalysed by glucokinase: Trad_1474.
Galactan => D-Galactose. Galactan + H2O <=> D-Galactose + Galactan (R01105, EC 3.2.1.23). Catalysed by beta-galactosidase: Trad_1728, Trad_2037.
alpha-D-Galactosyl-(1->3)-1D-myo-inositol <=> D-Galactose + myo-Inositol. alpha-D-Galactosyl-(1->3)-1D-myo-inositol + H2O <=> myo-Inositol + D-Galactose (R01194, EC 3.2.1.22). Catalysed by alpha-galactosidase: Trad_1979.
Raffinose => Sucrose. Raffinose + H2O <=> D-Galactose + Sucrose (R01103, EC 3.2.1.22). Catalysed by alpha-galactosidase: Trad_1979.
Sucrose => D-Glucose + D-Fructose. Sucrose + H2O <=> D-Fructose + D-Glucose (R00801, EC 3.2.1.20). Catalysed by alpha-glucosidase: Trad_1649, Trad_1739.
Melibiose => D-Galactose + D-Glucose. Melibiose + H2O <=> D-Galactose + D-Glucose (R01101, EC 3.2.1.22). Catalysed by alpha-galactosidase: Trad_1979.
Stachyose => D-Galactose + Raffinose. Stachyose + H2O <=> Raffinose + D-Galactose (R03634, EC 3.2.1.22). Catalysed by alpha-galactosidase: Trad_1979.
D-Gal alpha 1->6D-Gal alpha 1->6D-Glucose => Melibiose + D-Galactose. D-Gal alpha 1->6D-Gal alpha 1->6D-Glucose + H2O <=> D-Galactose + Melibiose (R05549, EC 3.2.1.22). Catalysed by alpha-galactosidase: Trad_1979.
D-Glucose 1-phosphate <=> alpha-D-Glucose 6-phosphate (R00959, EC 5.4.2.2). Catalysed by phosphoglucomutase: Trad_0749.
3-beta-D-Galactosyl-sn-glycerol <=> Glycerol + D-Galactose. 3-beta-D-Galactosyl-sn-glycerol + H2O <=> D-Galactose + Glycerol (R01104, EC 3.2.1.22). Catalysed by alpha-galactosidase: Trad_1979.
Epimelibiose <=> D-Mannose + D-Galactose. Epimelibiose + H2O <=> D-Mannose + D-Galactose (R01329, EC 3.2.1.22). Catalysed by alpha-galactosidase: Trad_1979.
Melibiitol <=> D-Sorbitol + D-Galactose. Melibiitol + H2O <=> D-Sorbitol + D-Galactose (R02926, EC 3.2.1.22). Catalysed by alpha-galactosidase: Trad_1979.

## Compounds on the reference map, across all species
UDP-glucose; D-Glucose; UDP-alpha-D-galactose; D-Fructose 6-phosphate; Sucrose; D-Fructose; D-Glucose 1-phosphate; Glycerone phosphate; Glycerol; D-Glyceraldehyde 3-phosphate; D-Galactose; myo-Inositol; D-Mannose; Lactose; alpha-D-Glucose; alpha-D-Galactose 1-phosphate; Raffinose; D-Glyceraldehyde; alpha-D-Glucose 6-phosphate; D-Sorbitol; D-Tagatose; D-Galactonate; alpha-D-Galactose; D-Tagatose 6-phosphate; D-Galactose 6-phosphate; N-Acetyl-D-galactosamine; 2-Dehydro-3-deoxy-D-galactonate; alpha-D-Galactosyl-(1->3)-1D-myo-inositol; 2-Dehydro-3-deoxy-6-phospho-D-galactonate; Stachyose; Galactitol; D-Galactosamine; D-Galactono-1,5-lactone; D-Galactono-1,4-lactone; UDP-alpha-D-galactofuranose; D-Tagatose 1,6-bisphosphate; Lactose 6'-phosphate; Melibiitol; Epimelibiose; 3-beta-D-Galactosyl-sn-glycerol; Melibiose; D-Gal alpha 1->6D-Gal alpha 1->6D-Glucose; Galactan; Galactitol 1-phosphate; N-Acetyl-D-galactosamine 6-phosphate; D-Galactosamine 6-phosphate

## Modules complete in this genome
UDP-Gal biosynthesis, Gal => UDP-Gal (M00554)
UDP-Galf biosynthesis, UDP-Glc => UDP-Galf (M01004)

## Related pathways
Glycolysis / Gluconeogenesis; Pentose phosphate pathway; Pentose and glucuronate interconversions; Fructose and mannose metabolism; Amino sugar and nucleotide sugar metabolism
